EMBL GEMs bacterium endosymbiont of Mortierella elongata FMR23 6: genome-scale metabolic model of bacterium endosymbiont of Mortierella elongata FMR23 6
Built automatically with CarveMe from the RefSeq genome (Machado et al. 2018, PMID 30192979).

The model has 1116 reactions, 892 metabolites and 455 genes. Metabolites by compartment: cytosol 657, periplasm 148, extracellular space 87.
The model file names no subsystems; reactions are grouped by the subsystem or pathway that their identifiers have in BiGG, VMH, KEGG or MetaCyc, so a group may be only a fragment of its pathway.

Subsystems (reactions, genes):
- Glycerophospholipid metabolism: 121, 14
- Cell Envelope Biosynthesis: 110, 34
- Cofactor and Prosthetic Group Biosynthesis: 107, 82
- Exchange and demand reactions: 90, 0
- Transport, Inner Membrane: 86, 37
- Nucleotide Salvage Pathway: 68, 29
- Transport, Outer Membrane Porin: 49, 2
- Lipopolysaccharide Biosynthesis / Recycling: 40, 29
- Membrane Lipid Metabolism: 35, 15
- Murein Recycling: 30, 19
- Transport: 26, 33
- Arginine and proline metabolism: 24, 18
- Transport, extracellular: 21, 7
- Purine and Pyrimidine Biosynthesis: 21, 20
- Alternate Carbon Metabolism: 20, 13
- Tyrosine, Tryptophan, and Phenylalanine Metabolism: 19, 19
- Inorganic Ion Transport and Metabolism: 19, 11
- Valine, leucine, and isoleucine metabolism: 15, 10
- Threonine and Lysine Metabolism: 13, 14
- Histidine metabolism: 13, 11
- Glycolysis / Gluconeogenesis: 13, 16
- Murein Biosynthesis: 12, 7
- Citric Acid Cycle: 11, 15
- Methionine Metabolism: 11, 10
- PHAs Metabolism: 10, 1
- Oxidative Phosphorylation: 10, 12
- Glycine and Serine Metabolism: 9, 7
- Alanine and Aspartate Metabolism: 8, 6
- Folate Metabolism: 8, 9
- Pentose phosphate pathway: 7, 7
- Cysteine Metabolism: 6, 6
- Reactions with no subsystem: 5, 3
- Transport, Outer Membrane: 5, 1
- Glutamate metabolism: 5, 3
- Lipids: 3, 1
- Fatty Acid Metabolism: 3, 0
- Polyprenyl Metabolism: 3, 2
- Valine, leucine and isoleucine degradation: 3, 2
- Fatty acid activation: 3, 2
- Glycine, serine, alanine, and threonine metabolism: 3, 2
- Amino acids and related molecules: 3, 1
- Anaplerotic Reactions: 3, 4
- Purine synthesis: 2, 1
- TCA cycle: 2, 2
- ATP-driven transport: 2, 4
- Aromatic Compound degradation: 2, 0
- Nucleotides: 2, 1
- Purine metabolism: 2, 0
- Pyrimidine metabolism: 2, 2
- Riboflavin metabolism: 2, 2
- Fructose and mannose metabolism: 2, 2
- Energy Metabolism: 2, 1
- Vitamins and Cofactor Biosynthesis: 2, 2
- Biomass and maintenance functions: 2, 3
- Gluconeogenesis: 2, 2
- Coenzymes and prosthetic groups: 1, 0
- Purine metabolism (De novo): 1, 2
- Stickland Reaction: 1, 1
- Sulfur metabolism: 1, 0
- Fatty Acid Degradation: 1, 1
- Carbohydrates and related molecules: 1, 1
- Butanoate metabolism: 1, 1
- Tyrosine metabolism: 1, 1
- Terpenoid backbone biosynthesis: 1, 1
- NAD Metabolism: 1, 2
- Other: 1, 0
- Nitrogen metabolism: 1, 0
- Pyruvate metabolism: 1, 0
- ORN transport: 1, 4
- Amino Acid Metabolism: 1, 1
- Glycine, serine and threonine metabolism: 1, 1
- Glyoxylate and dicarboxylate metabolism: 1, 0
- Phosphate and sulfur: 1, 0
- Cofactor and Prosthetic Group Metabolism: 1, 2

Biomass reaction Biomass reaction: 0.000215957 10-Formyltetrahydrofolate + 0.497466 L-Alanine + 0.000215957 S-Adenosyl-L-methionine + 0.286451 L-Arginine + 0.233442 L-Asparagine + 0.233442 L-Aspartate + 52.4155 ATP + 0.00504062 Calcium + 0.00504062 Chloride + 0.000557809 Coenzyme A + 9.68419e-05 Co2+ + 0.129292 CTP + 0.000686609 Cu2+ + 0.0886878 L-Cysteine + 0.0253397 DATP + 0.0261638 DCTP + 0.0261638 DGTP + 0.0253397 DTTP + 0.000215957 Flavin adenine dinucleotide oxidized + 0.00650293 Fe2+ + 0.00756142 Fe3+ + 0.254849 L-Glutamine + 0.254849 L-Glutamate + 0.59329 Glycine + 0.208303 GTP + 47.0666 H2O + 0.0917461 L-Histidine + 0.281354 L-Isoleucine + 0.189029 Potassium + 0.436303 L-Leucine + 0.332324 L-Lysine + 0.148832 L-Methionine + 0.00840103 Magnesium + 0.000215957 5,10-Methylenetetrahydrofolate + 0.000669178 Mn2+ + 9.68419e-05 Menaquinol 8 + 0.00177318 Nicotinamide adenine dinucleotide + 0.000432883 Nicotinamide adenine dinucleotide phosphate + 0.179414 L-Phenylalanine + 0.214074 L-Proline + 0.000215957 Pyridoxal 5'-phosphate + 0.000215957 Riboflavin + 0.208977 L-Serine + 0.004201 Sulfate + 0.000215957 5,6,7,8-Tetrahydrofolate + 0.000215957 Thiamine diphosphate + 0.245675 L-Threonine + 0.0550478 L-Tryptophan + 0.133541 L-Tyrosine + 0.0968419 Undecaprenyl-diphospho-N-acetylmuramoyl-(N-acetylglucosamine)-L-ala-D-glu-meso-2,6-diaminopimeloyl-D-ala-D-ala + 0.139553 UTP + 0.409798 L-Valine + 0.000330231 Zinc => 52.2462 ADP + 52.2462 H+ + 52.242 Phosphate + 0.749462 Diphosphate